L-threonine degradation via oxydo-reductase pathway in Photobacterium frigidiphilum

Class: Amino-acid degradation. Proteins placed by automatic annotation (unreviewed entries).

Sub-pathway: glycine from L-threonine
Step 1 of 2: L-threonine 3-dehydrogenase (EC 1.1.1.103). Genes: tdh (C9J12_05905, A0A2T3JMK2)
  L-threonine + NAD(+) = (2S)-2-amino-3-oxobutanoate + NADH + H(+) [RHEA:13161]
Step 2 of 2: glycine C-acetyltransferase (EC 2.3.1.29). Genes: kbl (C9J12_05900, A0A2T3JMK1)
  glycine + acetyl-CoA = (2S)-2-amino-3-oxobutanoate + CoA [RHEA:20736]
